# Ascorbate and aldarate metabolism - Brasilonema octagenarum
KEGG pathway box00053
Organism: Brasilonema octagenarum (Prokaryotes > Bacteria > Cyanobacteriota > Brasilonema)
The steps and any description are KEGG's general ones. This genome's genes are matched to them by orthology.
Only part of this genome's gene assignments is listed here.
Class: Metabolism > Carbohydrate metabolism

[Reactions]
* L-Gulonate <=> L-Gulono-1,4-lactone. L-Gulono-1,4-lactone + H2O <=> L-Gulonate (R02933, EC 3.1.1.17). Catalysed by gluconolactonase: DP113_27700.
